One subsystem of EMBL GEMs Halomonas ilicicola DSM 19980, a genome-scale metabolic model of Halomonas ilicicola DSM 19980: 3 reactions and 2 genes.
The model file names no subsystems; reactions are grouped by the subsystem or pathway that their identifiers have in BiGG, VMH, KEGG or MetaCyc, so a group may be only a fragment of its pathway.

1. Dihydroneopterin aldolase
   Dihydroneopterin → Glycolaldehyde + 2 Amino 4 hydroxy 6 hydroxymethyl 7 8 dihydropteridine  (cytosol)

2. Dihydropteroate synthase
   4-Aminobenzoate + 2 Amino 4 hydroxy 6 hydroxymethyl 7 8 dihydropteridine → Dihydropteroate + H2O  (cytosol)
   Genes: WP_084671473.1

3. PABB, EC 2.6.1.85
   Chorismate + Ammonium → 4-amino-4-deoxychorismate + H2O  (cytosol)
   Genes: WP_072821849.1

Subsystem: Folate biosynthesis